# Ubiquitin mediated proteolysis - Sclerotinia sclerotiorum
KEGG pathway ssl04120
Organism: Sclerotinia sclerotiorum (Eukaryotes > Fungi > Ascomycetes > Leotiomycetes)
Projected from a reference pathway through KEGG orthologs, so not all of it need apply to this organism.
Class: Genetic Information Processing > Folding, sorting and degradation

Protein ubiquitination plays an important role in eukaryotic cellular processes. It mainly functions as a signal for 26S proteasome dependent protein degradation. The addition of ubiquitin to proteins being degraded is performed by a reaction cascade consisting of three enzymes, named E1 (ubiquitin activating enzyme), E2 (ubiquitin conjugating enzyme), and E3 (ubiquitin ligase). Each E3 has specificity to its substrate, or proteins to be targeted by ubiquitination. Many E3s are discovered in eukaryotes and they are classified into four types: HECT type, U-box type, single RING-finger type, and multi-subunit RING-finger type. Multi-subunit RING-finger E3s are exemplified by cullin-Rbx E3s and APC/C. They consist of a RING-finger-containing subunit (RBX1 or RBX2) that functions to bind E2s, a scaffold-like cullin molecule, adaptor proteins, and a target recognizing subunit that binds substrates.

## Genes
- SS1G_00171: polyubiquitin [K08770]
- SS1G_01873: ubiquitin-60S ribosomal protein L40 fusion protein [K02927]
- SS1G_11035: ubiquitin-40S ribosomal protein S31 fusion protein [K02977]
- SS1G_08259: hypothetical protein [K03178; EC 6.2.1.45]
- SS1G_07470: hypothetical protein [K10684; EC 6.2.1.45]
- SS1G_02376: hypothetical protein [K10685; EC 6.2.1.45]
- SS1G_02960: hypothetical protein [K10686; EC 6.2.1.64]
- SS1G_02922: ubiquitin-conjugating enzyme E2 [K10573; EC 2.3.2.23]
- SS1G_12178: conserved hypothetical protein [K06688; EC 2.3.2.23]
